# Tp2g25180 targets

Organism: Thellungiella parvula
Source: PlantRegMap
Method: promoter motif matches that lie in conserved elements or pass the FunTFBS conservation filter

Targets with a functional binding site (FunTFBS) (12):
Tp3g04970, Tp3g02000, Tp2g29780, Tp4g00780, Tp3g30970, Tp6g20370, Tp6g22260, Tp2g18550, Tp2g02740, Tp4g22610, Tp6g30560, Tp3g16220

Targets with a motif in a conserved element (94):
Tp1g12420, Tp3g33990, Tp2g14550, Tp1g23610, Tp3g21230, Tp1g10530, Tp5g33780, Tp1g00520, Tp2g25560, Tp6g15970, Tp2g16350, Tp6g28380, Tp1g00810, Tp1g15070, Tp4g27890, Tp2g23810, Tp7g31910, Tp6g40490, Tp3g13790, Tp3g06300, Tp6g34660, Tp1g24230, Tp6g27350, Tp7g32770, Tp7g30200,
Tp4g19200, Tp3g16510, Tp2g23050, Tp1g10020, Tp7g05190, Tp6g40320, Tp1g11920, Tp5g12830, Tp4g17690, Tp4g26140, Tp6g28210, Tp6g07390, Tp1g17360, Tp7g27760, Tp4g29760, Tp5g29490, Tp6g19600, Tp1g15000, Tp5g03020, Tp4g13620, Tp7g00390, Tp5g26250, Tp2g23970, Tp5g15240, Tp1g08720,
Tp1g05350, Tp3g06370, Tp4g27760, Tp1g07460, Tp5g02110, Tp1g14810, Tp5g10960, Tp5g28840, Tp3g11070, Tp4g00520, Tp1g40080, Tp7g34070, Tp7g25610, Tp1g03920, Tp4g18380, Tp5g02340, Tp7g26370, Tp7g30120, Tp4g20540, Tp1g05360, Tp3g20070, Tp3g00060, Tp6g37660, Tp6g13020, Tp3g17890,
Tp4g28720, Tp4g26240, Tp6g34370, Tp2g27440, Tp4g27750, Tp6g35140, Tp6g37650, Tp1g25780, Tp1g00540, Tp2g16810, Tp2g19590, Tp3g13490, Tp1g18320, Tp5g13750, Tp5g21050, Tp2g21410, Tp6g29450, Tp6g25670, Tp2g24590
